Arginine and proline metabolism in Microtetraspora glauca NBRC 14761
Subsystem of EMBL GEMs Microtetraspora glauca NBRC 14761, a genome-scale metabolic model of Microtetraspora glauca NBRC 14761. It holds 41 reactions and 45 genes.
The model file names no subsystems; reactions are grouped by the subsystem or pathway that their identifiers have in BiGG, VMH, KEGG or MetaCyc, so a group may be only a fragment of its pathway.

1. Acetylornithine deacetylase, EC 3.5.1.16
   N2-Acetyl-L-ornithine + H2O => Acetate + Ornithine  (cytosol)
   Genes: WP_061257959.1

2. Ornithine carbamoyltransferase, EC 2.1.3.3
   Carbamoyl phosphate + Ornithine <=> L-Citrulline + H+ + Phosphate  (cytosol)
   Genes: WP_082777012.1

3. Argininosuccinate synthase, EC 6.3.4.5
   L-Aspartate + ATP + L-Citrulline => AMP + N(omega)-(L-Arginino)succinate + H+ + Diphosphate  (cytosol)
   Genes: WP_061257246.1

4. Argininosuccinate lyase, EC 4.3.2.1
   N(omega)-(L-Arginino)succinate <=> L-Arginine + Fumarate  (cytosol)
   Genes: WP_061257247.1

5. L Arginine pyruvate transaminase, EC 2.6.1.84
   L-Arginine + Pyruvate <=> L-Alanine + 2-Oxoarginine  (cytosol)
   Genes: WP_061254571.1

6. Oxoarginine decarboxylase, EC 4.1.1.75
   H+ + 2-Oxoarginine => CO2 + 4-Guanidinobutanal  (cytosol)
   Genes: WP_061255290.1

7. 4 Guanidinobutanoate, EC 1.2.1.54
   H2O + NAD+ + 4-Guanidinobutanal => 2 H+ + NADH + 4 Guanidinobutanoate  (cytosol)

8. 4-Guanidinobutanoate amidinohydrolase, EC 3.5.3.7
   H2O + 4 Guanidinobutanoate => 4-Aminobutanoate + Urea  (cytosol)
   Genes: WP_061259086.1

9. 4-aminobutyrate transaminase, EC 2.6.1.19
   4-Aminobutanoate + 2-Oxoglutarate => L-Glutamate + Succinic semialdehyde  (cytosol)
   Genes: WP_061257723.1 or WP_061258730.1 or WP_061261299.1 or WP_082776493.1

10. N-acetylglutamate synthase, EC 2.3.1.1
   Acetyl-CoA + L-Glutamate => N-Acetyl-L-glutamate + CoA + H+  (cytosol)
   Genes: WP_061257243.1 or WP_061261388.1

11. Acetylglutamate kinase, EC 2.7.2.8
   N-Acetyl-L-glutamate + ATP => N-Acetyl-L-glutamyl 5-phosphate + ADP  (cytosol)
   Genes: WP_061257244.1

12. N-acetyl-g-glutamyl-phosphate reductase, EC 1.2.1.38
   N-Acetyl-L-glutamate 5-semialdehyde + NADP+ + Phosphate <=> N-Acetyl-L-glutamyl 5-phosphate + H+ + NADPH  (cytosol)
   Genes: WP_061257242.1

13. Acetylornithine transaminase, EC 2.6.1.11
   N2-Acetyl-L-ornithine + 2-Oxoglutarate <=> N-Acetyl-L-glutamate 5-semialdehyde + L-Glutamate  (cytosol)
   Genes: WP_061257301.1

14. N-acetylornithine deacetylase
   N-Acetyl-L-glutamate 5-semialdehyde + H2O => Acetate + L-Glutamate 5-semialdehyde  (cytosol)
   Genes: WP_061257959.1

15. L-glutamate 5-semialdehyde dehydratase (spontaneous)
   L-Glutamate 5-semialdehyde => 1-Pyrroline-5-carboxylate + H+ + H2O  (cytosol)
   Genes: none (spontaneous)

16. 1-pyrroline-5-carboxylate dehydrogenase, EC 1.5.1.12
   1-Pyrroline-5-carboxylate + 2 H2O + NAD+ => L-Glutamate + H+ + NADH  (cytosol)
   Genes: WP_061252467.1 or WP_063818882.1

17. Glutamate 5-kinase, EC 2.7.2.11
   ATP + L-Glutamate => ADP + L-Glutamate 5-phosphate  (cytosol)
   Genes: WP_061257316.1

18. Glutamate-5-semialdehyde dehydrogenase, EC 1.2.1.41
   L-Glutamate 5-phosphate + H+ + NADPH => L-Glutamate 5-semialdehyde + NADP+ + Phosphate  (cytosol)
   Genes: WP_061257317.1

19. Glutamate 5 semialdehyde dehydrogenase, EC 1.2.1.41
   L-Glutamate 5-phosphate + H+ + NADH => L-Glutamate 5-semialdehyde + NAD+ + Phosphate  (cytosol)
   Genes: WP_061257317.1

20. 2-keto-4-methylthiobutyrate transamination, EC 2.6.1.5, 2.6.1.57
   L-Glutamate + 2-keto-4-methylthiobutyrate => 2-Oxoglutarate + L-Methionine  (cytosol)
   Genes: WP_061259932.1

21. Ornithine transaminase, EC 2.6.1.13
   2-Oxoglutarate + Ornithine => L-Glutamate + L-Glutamate 5-semialdehyde  (cytosol)
   Genes: WP_061256967.1 or WP_082777434.1

22. Putrescine Transaminase, EC 2.6.1.82
   2-Oxoglutarate + Putrescine => 4-Aminobutanal + L-Glutamate  (cytosol)
   Genes: WP_061256967.1

23. Aminobutyraldehyde dehydrogenase, EC 1.2.1.3
   4-Aminobutanal + H2O + NAD+ => 4-Aminobutanoate + 2 H+ + NADH  (cytosol)
   Genes: WP_061252894.1 or WP_061259088.1

24. Pyrroline-5-carboxylate reductase, EC 1.5.1.2
   1-Pyrroline-5-carboxylate + 2 H+ + NADPH => NADP+ + L-Proline  (cytosol)
   Genes: WP_082776642.1

25. Proline dehydrogenase, EC 1.5.99.8
   FAD + L-Proline => 1-Pyrroline-5-carboxylate + FADH2 + H+  (cytosol)
   Genes: WP_061252468.1 or WP_063818882.1

26. Pyrroline-5-carboxylate reductase(nadh), EC 1.5.99.8
   1-Pyrroline-5-carboxylate + 2 H+ + NADH => NAD+ + L-Proline  (cytosol)
   Genes: WP_082776642.1

27. Gamma-hydroxybutyrate dehydrogenase (NADH), EC 1.1.1.61
   H+ + NADH + Succinic semialdehyde <=> Gamma-hydroxybutyrate + NAD+  (cytosol)
   Genes: WP_082776996.1

28. Succinate-semialdehyde dehydrogenase (NAD), EC 1.2.1.24
   H2O + NAD+ + Succinic semialdehyde => 2 H+ + NADH + Succinate  (cytosol)
   Genes: WP_061252678.1 or WP_061252685.1 or WP_061258855.1 or WP_061261246.1 or (WP_061253269.1 and WP_061261246.1)

29. Succinate-semialdehyde dehydrogenase (NADP), EC 1.2.1.79
   H2O + NADP+ + Succinic semialdehyde => 2 H+ + NADPH + Succinate  (cytosol)
   Genes: WP_061252685.1 or WP_061253269.1 or WP_061257638.1 or WP_061257720.1 or WP_061258855.1 or WP_061260488.1 or WP_061261246.1 or (WP_061253269.1 and WP_061261246.1)

30. Ornithine cyclodeaminase, EC 4.3.1.12
   Ornithine => Ammonium + L-Proline  (cytosol)
   Genes: WP_061255580.1

31. Adenosylmethionine decarboxylase, EC 4.1.1.50
   S-Adenosyl-L-methionine + H+ => S-Adenosylmethioninamine + CO2  (cytosol)

32. Spermidine synthase, EC 2.5.1.16
   S-Adenosylmethioninamine + Putrescine => 5-Methylthioadenosine + H+ + Spermidine  (cytosol)

33. 5  methylthioadenosine phosphorylase, EC 2.4.2.28
   5-Methylthioadenosine + Phosphate => Adenine + 5-Methylthio-5-deoxy-D-ribose 1-phosphate  (cytosol)
   Genes: WP_061253049.1

34. 5-methylthioribose-1-phosphate isomerase, EC 5.3.1.23
   5-Methylthio-5-deoxy-D-ribose 1-phosphate <=> 5-Methylthio-5-deoxy-D-ribulose 1-phosphate  (cytosol)
   Genes: WP_061261481.1

35. 5-Methylthio-5-deoxy-D-ribulose 1-phosphate dehydratase, EC 4.2.1.109
   5-Methylthio-5-deoxy-D-ribulose 1-phosphate => H2O + 2,3-diketo-5-methylthio-1-phosphopentane  (cytosol)

36. 2 3 diketo 5 methylthio 1 phosphopentane degradation reaction
   3 H2O + 2,3-diketo-5-methylthio-1-phosphopentane => Formate + 6 H+ + Phosphate + 2-keto-4-methylthiobutyrate  (cytosol)

37. Glutathionylspermidine synthetase, EC 6.3.1.8, 6.3.1.9
   ATP + Reduced glutathione + Spermidine => ADP + Glutathionylspermidine + H+ + Phosphate  (cytosol)
   Genes: WP_061257416.1

38. Glutathionylspermidine amidase, EC 3.5.1.-, 3.5.1.78
   Glutathionylspermidine + H2O => Reduced glutathione + Spermidine  (cytosol)
   Genes: WP_061257416.1

39. Agmatinase, EC 3.5.3.11
   Agmatine + H2O => Putrescine + Urea  (cytosol)
   Genes: WP_061254964.1

40. Aminopeptidase (pro-gly)
   H2O + L-Prolinylglycine => Glycine + L-Proline  (cytosol)
   Genes: WP_061258185.1 or WP_061259344.1

41. Carbamoyl-phosphate synthase (glutamine-hydrolysing), EC 6.3.5.5
   2 ATP + L-Glutamine + H2O + Bicarbonate => 2 ADP + Carbamoyl phosphate + L-Glutamate + 2 H+ + Phosphate  (cytosol)
   Genes: WP_061256680.1 or WP_061256683.1

Genes: WP_061257723.1, WP_061258730.1, WP_061261299.1, WP_082776493.1, WP_061252894.1, WP_061259088.1, WP_061257244.1, WP_061257243.1, WP_061261388.1, WP_061257959.1, WP_061257301.1, WP_061254964.1, WP_061257242.1, WP_061258185.1, WP_061259344.1, WP_061257247.1, WP_061257246.1, WP_061254571.1, WP_061256680.1, WP_061256683.1, WP_061257317.1, WP_082776996.1, WP_061257316.1, WP_061257416.1, WP_061259086.1, WP_061253049.1, WP_061261481.1, WP_061255290.1, WP_082777012.1, WP_061255580.1, WP_061256967.1, WP_082777434.1, WP_061252467.1, WP_063818882.1, WP_082776642.1, WP_061252468.1, WP_061252678.1, WP_061252685.1, WP_061258855.1, WP_061261246.1, WP_061253269.1, WP_061257638.1, WP_061257720.1, WP_061260488.1, WP_061259932.1